Organism: Miscanthus sinensis
Source: MapMan bin assignment (PLAZA 5.0)

Sulfhydryl oxidase (2):
Misin01G443800, Misin02G424100

Carrier (2):
Misin11G150000 Misin12G156200

MapMan bin: Protein modification > cysteine disulfide formation > mitochondrion
Identifier: 18.12.3
Parent bin: Protein modification > cysteine disulfide formation
Child terms with annotated genes: Protein modification > cysteine disulfide formation > mitochondrion > sulfhydryl oxidase (ERV1) (2); Protein modification > cysteine disulfide formation > mitochondrion > disulfide carrier protein (MIA40) (2)
